Lipid metabolism > lipid degradation > phospholipase activities > phospholipase A2 activities > pPLA2-I-type phospholipase A2
Arabidopsis thaliana, MapMan bin assignment (Mercator4 X4, Ensembl Plants 39)

Identifier: 5.7.2.2.2
Parent bin: Lipid metabolism > lipid degradation > phospholipase activities > phospholipase A2 activities

Genes assigned to this bin (1):
- AT1G61850 (phospholipase A I-like protein)
